EMBL GEMs Rhizobium oryzae B4P: Galactose metabolism
Organism: Rhizobium oryzae B4P
5 reactions and 1 gene.
The model file names no subsystems; reactions are grouped by the subsystem or pathway that their identifiers have in BiGG, VMH, KEGG or MetaCyc, so a group may be only a fragment of its pathway.

reaction | equation | compartment | EC | gene rule | PMID
6-phospho-beta-galactosidase | H2O + Lactose-6-phosphate -> D-Glucose + D-Galactose 6-phosphate | cytosol | - | WP_085420277.1 | -
Galactose-6-phosphate isomerase | D-Galactose 6-phosphate <-> D-Tagatose 6-phosphate | cytosol | - | - | -
Galactose 1 phosphate uridylyltransferase | Alpha-D-Galactose 1-phosphate + H+ + UTP <-> Diphosphate + UDPgalactose | cytosol | 2.7.7.64 | - | -
Beta-glucuronidase (tryptophanyl) | H2O + Tryptophanyl-beta-D-glucuronide -> D-Glucuronate + H+ + L-Tryptophan | cytosol | - | - | -
Glucuronosyltransferase (tryptophanyl) | L-Tryptophan + UDP-D-glucuronate <-> UDP + Tryptophanyl-beta-D-glucuronide | cytosol | - | - | -